Organism: Hordeum vulgare
Source: MapMan bin assignment (PLAZA 5.0)

Subgroup 1 (3):
Horvu_MOREX_2H01G125900, Horvu_MOREX_3H01G381300, Horvu_MOREX_4H01G257500

SMU complex (2):
Horvu_MOREX_3H01G263500, Horvu_MOREX_4H01G170300

Subgroup 3 (7):
Horvu_MOREX_2H01G186200, Horvu_MOREX_4H01G024400, Horvu_MOREX_4H01G183200, Horvu_MOREX_4H01G251700, Horvu_MOREX_4H01G317900, Horvu_MOREX_5H01G133000, Horvu_MOREX_7H01G717700

Subgroup 4 (3):
Horvu_MOREX_2H01G008100, Horvu_MOREX_4H01G535100, Horvu_MOREX_6H01G074100

Subgroup 5 (3):
Horvu_MOREX_7H01G345500, Horvu_MOREX_7H01G100700, Horvu_MOREX_7H01G055500

Subgroup 6 (3):
Horvu_MOREX_4H01G232900, Horvu_MOREX_7H01G375400, Horvu_MOREX_3H01G324700

Regulatory kinase (2):
Horvu_MOREX_5H01G000100 Horvu_MOREX_4H01G045300

Subgroup 8 (1):
Horvu_MOREX_7H01G424900

MapMan bin: RNA processing > pre-mRNA splicing > spliceosome-associated non-snRNP factor activities
Identifier: 16.2.6
Parent bin: RNA processing > pre-mRNA splicing
Child terms with annotated genes: RNA processing > pre-mRNA splicing > spliceosome-associated non-snRNP factor activities > splicing factor (SR30/34) (3); RNA processing > pre-mRNA splicing > spliceosome-associated non-snRNP factor activities > SMU splicing factor complex (2); RNA processing > pre-mRNA splicing > spliceosome-associated non-snRNP factor activities > splicing factor (SCL28/30/33) (7); RNA processing > pre-mRNA splicing > spliceosome-associated non-snRNP factor activities > splicing factor (RS31/40/41) (3); RNA processing > pre-mRNA splicing > spliceosome-associated non-snRNP factor activities > splicing factor (NSR) (3); RNA processing > pre-mRNA splicing > spliceosome-associated non-snRNP factor activities > splicing factor (PTB) (3); RNA processing > pre-mRNA splicing > spliceosome-associated non-snRNP factor activities > splicing regulatory kinase (PRP4K) (2); RNA processing > pre-mRNA splicing > spliceosome-associated non-snRNP factor activities > splicing factor (SLU7) (1)
